Signaling by EGFR

Organism: Mus musculus
Source: Reactome R-MMU-177929; GO: epidermal growth factor receptor signaling pathway (GO:0007173)

Inferred computationally, by protein orthology, from the curated human pathway; names of forms and residue numbers follow that pathway's proteins.

PMID: 12297041, 15142631, 27221039, 21252999, 10459005, 36191627, 10404636, 34206026

Part of: Signaling by Receptor Tyrosine Kinases
Sub-pathways:
- EGFR interacts with phospholipase C-gamma
- EGFR downregulation
- SHC1 events in EGFR signaling
- GAB1 signalosome
- GRB2 events in EGFR signaling

Steps in order:

Reaction 1: EGFR binds EGF ligand
EGF-like ligands [extracellular region] + EGFR [plasma membrane] -> EGFR:EGF-like ligands [plasma membrane]
Negative regulators: LRIG1 [plasma membrane]
Where:
  EGF-like ligands = any of EGF(971-1023), TGFA(40-89), AREG, EPGN(23-154), BTC(32-111), EREG(63-108), Hbegf(63-148)
  EGFR:EGF-like ligands = complex of EGF-like ligands, EGFR
PMID: 8639530
Followed by: step 3
Leads on, in another pathway, to: ERBB4 forms heterodimers with EGFR (in Signaling by ERBB4); ERBB2 forms heterodimers with ligand-activated ERBB receptors: EGFR, ERBB3 and ERBB4 (in Signaling by ERBB2)

Reaction 2: AAMP binds EGFR
EGFR [plasma membrane] + AAMP [cytosol] -> EGFR:AAMP [plasma membrane]
Where:
  EGFR:AAMP = complex of EGFR, AAMP
PMID: 31075398, 12473591
Followed by: step 3

Reaction 3: EGFR dimerization
2 EGFR:EGF-like ligands -> EGF-like ligands:EGFR dimer
Takes place in: plasma membrane
Positive regulators: EGFR:AAMP
Where:
  EGF-like ligands:EGFR dimer = complex of 2 EGFR:EGF-like ligands
PMID: 31075398, 8639530
Followed by: step 4, step 6

Reaction 4: Phosphorylation of EGFR by SRC kinase
12 ATP [cytosol] + EGF-like ligands:EGFR dimer [plasma membrane] -> 12 ADP [cytosol] + EGF-like ligands:p-6Y EGFR dimer [plasma membrane]
Catalysed by: SRC-1 [plasma membrane], protein tyrosine kinase activity (active unit: SRC-1) (EC 2.7.10.2)
Where:
  EGF-like ligands:p-6Y EGFR dimer = complex of 2 p-6Y-EGFR (Egfr), 2 EGF-like ligands
  p-6Y-EGFR (Egfr): with O4'-phospho-L-tyrosine at 1016, O4'-phospho-L-tyrosine at 1069, O4'-phospho-L-tyrosine at 1092, O4'-phospho-L-tyrosine at 1110, O4'-phospho-L-tyrosine at 1172, O4'-phospho-L-tyrosine at 1197
PMID: 8845374
Leads on, in another pathway, to: SHC1 binds to the phosphorylated EGF receptor:ligand complex (in SHC1 events in EGFR signaling); GRB2:SOS1 complex binds to EGF:EGFR complex (in GRB2 events in EGFR signaling); Phospholipase C-gamma1 binds to the activated EGF receptor (in EGFR interacts with phospholipase C-gamma); Binding of CBL to EGFR (in EGFR downregulation); GRB2:GAB1 binds to phosphorylated EGFR (in GAB1 signalosome); Localization of CBL:GRB2 to the membrane (in EGFR downregulation)

Reaction 5: FAM83B, (FAM83A, FAM83D) bind EGFR
FAM83B,(FAM83A, FAM83D) [cytosol] + EGFR [plasma membrane] -> EGFR:FAM83B,(FAM83A, FAM83D) [plasma membrane]
Where:
  FAM83B,(FAM83A, FAM83D) = any of FAM83B (Sack1b), FAM83A (Sack1a), FAM83D (Sack1d)
  EGFR:FAM83B,(FAM83A, FAM83D) = complex of FAM83B,(FAM83A, FAM83D), EGFR
PMID: 22886303, 22886302, 35635086, 23912460, 31037837
Followed by: step 6

Reaction 6: EGFR autophosphorylation
12 ATP [cytosol] + EGF-like ligands:EGFR dimer [plasma membrane] -> 12 ADP [cytosol] + EGF-like ligands:p-6Y EGFR dimer [plasma membrane]
Catalysed by: EGF-like ligands:EGFR dimer [plasma membrane], protein tyrosine kinase activity (active unit: EGFR) (EC 2.7.10.2)
Positive regulators: EGFR:FAM83B,(FAM83A, FAM83D) [plasma membrane]
PMID: 2022652, 22886303, 2543678, 1688559, 22886302, 35635086, 23912460
Leads on, in another pathway, to: NOTCH3 binds activated EGFR (in NOTCH3 Activation and Transmission of Signal to the Nucleus); SHC1 binds to the phosphorylated EGF receptor:ligand complex (in SHC1 events in EGFR signaling); GRB2:SOS1 complex binds to EGF:EGFR complex (in GRB2 events in EGFR signaling); PTK2 binds activated EGFR (in Extra-nuclear estrogen signaling); Phospholipase C-gamma1 binds to the activated EGF receptor (in EGFR interacts with phospholipase C-gamma); Binding of CBL to EGFR (in EGFR downregulation); GRB2:GAB1 binds to phosphorylated EGFR (in GAB1 signalosome); Localization of CBL:GRB2 to the membrane (in EGFR downregulation)

Genes (sub-pathways included) (50): Aamp, Areg, Arhgef7, Btc, Cbl, Cdc42, Csk, Egf, Egfr, Epgn, Epn1, Eps15, Eps15l1, Ereg, Gab1, Grb2, Hbegf, Hgs, Hras, Kras, Lrig1, Nras, Pag1, Pik3ca, Pik3r1, Plcg1, Ptpn11, Ptpn12, Ptpn3, Ptprk, Pxn, Rps27a, Sack1a, Sack1b, Sack1d, Sh3gl1, Sh3gl2, Sh3gl3, Sh3kbp1, Shc1, Sos1, Spry1, Spry2, Src, Stam, Stam2, Tgfa, Uba52, Ubb, Ubc